# Flagellar assembly - Akkermansia massiliensis
KEGG pathway amak02040
Organism: Akkermansia massiliensis (Prokaryotes > Bacteria > Verrucomicrobiota > Akkermansia)
Projected from a reference pathway through KEGG orthologs, so not all of it need apply to this organism.
Class: Cellular Processes > Cell motility

Genes:
- rpoD (J5W79_09510): RNA polymerase sigma factor RpoD [K03086]
- rpoN (J5W79_00115): RNA polymerase factor sigma-54 [K03092]
